# Bacterial secretion system - Brevibacterium aurantiacum
KEGG pathway blin03070
Organism: Brevibacterium aurantiacum (Prokaryotes > Bacteria > Actinomycetota > Brevibacterium)
Genes are placed on KEGG's reference pathway by orthology. The organism may not use every step.
Class: Environmental Information Processing > Membrane transport

Gram-negative bacteria secrete a wide range of proteins whose functions include biogenesis of organelles, such as pilli and flagella, nutrient acquisition, virulence, and efflux of drugs and other toxins. Six distinct secretion systems have been shown to mediate protein export through the inner and outer membranes of Gram-negative bacteria. These pathways are highly conserved throughout the Gram-negative bacterial species. In Gram-positive bacteria, secreted proteins are commonly translocated across the single membrane by the Sec pathway or the two-arginine (Tat) pathway.

Genes
* BLSMQ_2228: Protein-export membrane protein SecD [K03072]
* BLSMQ_2227: Protein-export membrane protein SecF [K03074]
* BLSMQ_1196: Preprotein translocase subunit SecE [K03073]
* BLSMQ_2149: Preprotein translocase subunit SecG [K03075]
* BLSMQ_1246: Preprotein translocase secY subunit [K03076]
* BLSMQ_2229: Preprotein translocase subunit YajC [K03210]
* BLSMQ_0875: Inner membrane protein translocase component YidC, long form [K03217]
* BLSMQ_3846: Inner membrane protein translocase component YidC, long form [K03217]
* BLSMQ_1524: Protein export cytoplasm protein SecA ATPase RNA helicase [K03070; EC 7.4.2.8]
* BLSMQ_2070: Protein export cytoplasm protein SecA ATPase RNA helicase [K03070; EC 7.4.2.8]
* BLSMQ_2588: Signal recognition particle receptor protein FtsY (alpha subunit) [K03110]
* BLSMQ_2586: Signal recognition particle, subunit Ffh SRP54 [K03106; EC 3.6.5.4]
* BLSMQ_1175: Twin-arginine translocation protein TatA [K03116]
* BLSMQ_2073: Twin-arginine translocation protein TatA [K03116]
* BLSMQ_1177: Twin-arginine translocation protein TatB [K03117]
* BLSMQ_1682: Twin-arginine translocation protein TatB [K03117]
* BLSMQ_1176: Twin-arginine translocation protein TatC [K03118]
* BLSMQ_2072: Twin-arginine translocation protein TatC [K03118]
